CDP-diacylglycerol biosynthesis in Paraburkholderia eburnea

Class: Phospholipid metabolism. Proteins placed by automatic annotation (unreviewed entries).

Sub-pathway: CDP-diacylglycerol from sn-glycerol 3-phosphate
Step 3 of 3: phosphatidate cytidylyltransferase (EC 2.7.7.41). Genes: B0G62_103253 (A0A2S4MG88)
  a 1,2-diacyl-sn-glycero-3-phosphate + CTP + H(+) = a CDP-1,2-diacyl-sn-glycerol + diphosphate [RHEA:16229]
